L-tryptophan biosynthesis in Mesorhizobium australicum

Class: Amino-acid biosynthesis. Proteins placed by automatic annotation (unreviewed entries).

Sub-pathway: L-tryptophan from chorismate
Step 1 of 5: anthranilate synthase (EC 4.1.3.27). Genes: SAMN02982922_4380 (A0A1X7PK53)
  chorismate + L-glutamine = anthranilate + pyruvate + L-glutamate + H(+) [RHEA:21732]
Step 2 of 5: anthranilate phosphoribosyltransferase (EC 2.4.2.18). Genes: trpD (SAMN02982922_3740, A0A1X7PD16)
  N-(5-phospho-beta-D-ribosyl)anthranilate + diphosphate = 5-phospho-alpha-D-ribose 1-diphosphate + anthranilate [RHEA:11768]
Step 3 of 5: phosphoribosylanthranilate isomerase (EC 5.3.1.24). Genes: trpF (SAMN02982922_0812, A0A1X7MVT1)
  N-(5-phospho-beta-D-ribosyl)anthranilate = 1-(2-carboxyphenylamino)-1-deoxy-D-ribulose 5-phosphate [RHEA:21540]
Step 4 of 5: indole-3-glycerol-phosphate synthase (EC 4.1.1.48). Genes: trpC (SAMN02982922_3741, A0A1X7PCU1)
  1-(2-carboxyphenylamino)-1-deoxy-D-ribulose 5-phosphate + H(+) = (1S,2R)-1-C-(indol-3-yl)glycerol 3-phosphate + CO2 + H2O [RHEA:23476]
Step 5 of 5: tryptophan synthase (EC 4.2.1.20). Genes: trpA (SAMN02982922_0807, A0A1X7MVA7), trpB (SAMN02982922_0810, A0A1X7MVF8)
  (1S,2R)-1-C-(indol-3-yl)glycerol 3-phosphate + L-serine = D-glyceraldehyde 3-phosphate + L-tryptophan + H2O [RHEA:10532]
